O-Antigen repeat unit biosynthesis - Prochlorococcus marinus MIT 9303
KEGG pathway pmf00542
Organism: Prochlorococcus marinus MIT 9303 (Prokaryotes > Bacteria > Cyanobacteriota > Prochlorococcus)
The steps and any description are KEGG's general ones. This genome's genes are matched to them by orthology.
Class: Metabolism > Glycan biosynthesis and metabolism

O-antigen is a repetitive glycan polymer synthesized as the most variable part in the lipopolysaccharide (LPS) biosynthesis (map00541). Structural diversity of O-antigen repeat units results from genetic diversity as summarized here for completely sequenced Escherichia coli genomes, many of which are for pathogenic strains.

Genes:
  rfe (P9303_24711): Glycosyl transferase, family 4 [K02851; EC 2.7.8.33, 2.7.8.35]
